Predicted complex APOC1-APOL1-CAMP-CFI and others
Organism: Homo sapiens
Complex Portal accession: CPX-11916

Components:
OR6C70 (Olfactory receptor 6C70, UniProt A6NIJ9)
APOL1 (Apolipoprotein L1, UniProt O14791)
KLK10 (Kallikrein-10, UniProt O43240)
PGLYRP1 (Peptidoglycan recognition protein 1, UniProt O75594)
DYSF (Dysferlin, UniProt O75923)
APOC1 (Apolipoprotein C-I, UniProt P02654)
CFI (Complement factor I, UniProt P05156)
PTPRC (Receptor-type tyrosine-protein phosphatase C, UniProt P08575)
SCGB1A1 (Uteroglobin, UniProt P11684)
NCF2 (Neutrophil cytosol factor 2, UniProt P19878)
CAMP (Cathelicidin antimicrobial peptide, UniProt P49913)
PADI2 (Protein-arginine deiminase type-2, UniProt Q9Y2J8)

hu.MAP: huMAP3_00689.1
Evidence: machine learning method evidence used in automatic assertion (ECO:0008004)